Organism: Paenimyroides viscosum. Proteins placed by automatic annotation (unreviewed entries).

Sub-pathway: D-glyceraldehyde 3-phosphate and glycerone phosphate from D-glucose
Step 2 of 4: glucose-6-phosphate isomerase (EC 5.3.1.9). Genes: pgi (EG242_09880, A0A3P1B0Q4)
  alpha-D-glucose 6-phosphate = beta-D-fructose 6-phosphate [RHEA:11816]
Step 3 of 4: 6-phosphofructokinase (EC 2.7.1.11). Genes: pfkA (EG242_02140, A0A3P1B5K2)
  beta-D-fructose 6-phosphate + ATP = beta-D-fructose 1,6-bisphosphate + ADP + H(+) [RHEA:16109]
Step 4 of 4: fructose-bisphosphate aldolase (EC 4.1.2.13). Genes: EG242_07670 (A0A3P1B1F6)
  beta-D-fructose 1,6-bisphosphate = D-glyceraldehyde 3-phosphate + dihydroxyacetone phosphate [RHEA:14729]

Sub-pathway: D-glyceraldehyde 3-phosphate from glycerone phosphate
Step 1 of 1: triose-phosphate isomerase (EC 5.3.1.1). Genes: tpiA (EG242_07960, A0A3P1B0V8)
  D-glyceraldehyde 3-phosphate = dihydroxyacetone phosphate [RHEA:18585]

Sub-pathway: pyruvate from D-glyceraldehyde 3-phosphate
Step 2 of 5: phosphoglycerate kinase (EC 2.7.2.3). Genes: pgk (EG242_13920, A0A3P1ALS6)
  (2R)-3-phosphoglycerate + ATP = (2R)-3-phospho-glyceroyl phosphate + ADP [RHEA:14801]
Step 3 of 5: phosphoglycerate mutase (2,3-diphosphoglycerate-dependent) (EC 5.4.2.11); phosphoglycerate mutase (2,3-diphosphoglycerate-independent) (EC 5.4.2.12). Genes: gpmI (EG242_08900, A0A3P1B001)
  (2R)-2-phosphoglycerate = (2R)-3-phosphoglycerate [RHEA:15901]
Step 4 of 5: phosphopyruvate hydratase (EC 4.2.1.11). Genes: eno (EG242_03735, A0A3P1B4T1)
  (2R)-2-phosphoglycerate = phosphoenolpyruvate + H2O [RHEA:10164]
Step 5 of 5: pyruvate kinase (EC 2.7.1.40). Genes: pyk (EG242_12670, A0A3P1ATN9)
  pyruvate + ATP = phosphoenolpyruvate + ADP + H(+) [RHEA:18157]

Pathway: glycolysis (carbohydrate degradation) in Paenimyroides viscosum.
